Organism: Oryza punctata
Source: PlantRegMap
Method: promoter scan with the factor's binding motif, no further support

Genes with the motif in their promoter (533):
OPUNC09G15120, OPUNC10G09470, OPUNC12G16430, OPUNC09G08240, OPUNC01G13520, OPUNC03G06250, EPlOPUG00000004281, OPUNC03G11330, OPUNC06G02910, OPUNC03G11080, OPUNC09G11170, OPUNC01G27050, EPlOPUG00000004704, OPUNC05G01220, OPUNC09G13020, OPUNC06G14880, OPUNC03G36640, OPUNC11G04330, OPUNC08G13060, OPUNC02G20420, OPUNC01G37920, OPUNC10G13980, OPUNC08G02940, EPlOPUG00000004979, OPUNC01G25440,
OPUNC11G08440, OPUNC10G05950, OPUNC03G09310, OPUNC01G38440, OPUNC02G03990, OPUNC03G05820, OPUNC05G12930, EPlOPUG00000002784, OPUNC09G10690, OPUNC05G00070, OPUNC12G11650, EPlOPUG00000000100, OPUNC03G31270, OPUNC02G15360, EPlOPUG00000002755, OPUNC02G31640, OPUNC03G25620, OPUNC11G19220, OPUNC10G02250, EPlOPUG00000000580, OPUNC08G11450, OPUNC04G14720, OPUNC10G00390, OPUNC07G13130, EPlOPUG00000004867,
OPUNC06G22210, OPUNC07G18040, OPUNC05G01390, OPUNC09G14150, EPlOPUG00000001805, OPUNC04G19580, OPUNC07G14770, EPlOPUG00000000387, OPUNC05G16140, OPUNC12G11680, OPUNC09G15910, OPUNC05G02780, OPUNC02G23820, OPUNC08G22020, OPUNC12G04350, EPlOPUG00000001428, EPlOPUG00000003317, OPUNC01G19580, OPUNC04G05230, OPUNC01G28920, OPUNC02G08710, OPUNC01G17430, OPUNC12G01600, OPUNC02G34510, EPlOPUG00000000419,
OPUNC10G08620, OPUNC09G03500, OPUNC01G43690, OPUNC05G13690, OPUNC01G06180, OPUNC11G00890, OPUNC03G18600, OPUNC05G08310, OPUNC09G14580, OPUNC01G43060, OPUNC10G05230, OPUNC08G05120, OPUNC11G02090, OPUNC01G25840, OPUNC09G00620, OPUNC08G19680, EPlOPUG00000001214, EPlOPUG00000003184, OPUNC08G12160, OPUNC05G25100, EPlOPUG00000002826, OPUNC10G03760, EPlOPUG00000004078, EPlOPUG00000000771, OPUNC11G01550,
OPUNC05G17320, EPlOPUG00000002393, OPUNC04G16880, OPUNC12G03390, OPUNC02G32490, OPUNC08G11020, OPUNC10G05430, OPUNC06G15730, OPUNC03G30930, OPUNC03G24600, OPUNC06G10780, OPUNC11G15910, OPUNC01G20880, OPUNC04G18090, EPlOPUG00000001198, EPlOPUG00000000806, OPUNC11G18300, OPUNC03G27590, EPlOPUG00000002304, OPUNC10G16430, OPUNC09G05370, OPUNC01G42990, EPlOPUG00000002796, OPUNC03G24890, OPUNC02G35150,
EPlOPUG00000000256, OPUNC02G19760, OPUNC11G14550, OPUNC06G15850, EPlOPUG00000003394, OPUNC01G09370, EPlOPUG00000005206, EPlOPUG00000003216, EPlOPUG00000003313, OPUNC02G26240, EPlOPUG00000004728, EPlOPUG00000004339, OPUNC02G09160, OPUNC02G29950, OPUNC11G01320, OPUNC09G11800, EPlOPUG00000005020, OPUNC11G12520, OPUNC02G11660, OPUNC10G09230, OPUNC10G14900, OPUNC12G00370, OPUNC03G16460, OPUNC12G11690, OPUNC06G01860,
OPUNC08G09080, OPUNC11G17810, OPUNC01G43720, OPUNC01G35190, OPUNC03G01570, OPUNC07G11460, OPUNC02G04960, OPUNC05G07620, OPUNC03G31260, OPUNC12G04310, OPUNC03G30020, OPUNC06G03310, OPUNC11G17130, OPUNC05G06460, OPUNC03G05480, OPUNC04G26640, OPUNC06G12870, OPUNC04G00560, OPUNC10G12850, OPUNC07G25160, OPUNC01G21660, OPUNC04G07570, OPUNC05G07400, OPUNC06G10900, OPUNC04G18830,
OPUNC02G09700, OPUNC09G05680, OPUNC12G00910, OPUNC09G05930, EPlOPUG00000002721, OPUNC03G18890, OPUNC06G10420, OPUNC05G22600, EPlOPUG00000003348, OPUNC07G21960, OPUNC05G09290, OPUNC02G24180, OPUNC10G14990, EPlOPUG00000004282, OPUNC09G18220, OPUNC12G08480, OPUNC02G29920, OPUNC02G17800, OPUNC07G07190, OPUNC01G04260, EPlOPUG00000003185, OPUNC08G18510, OPUNC02G00120, OPUNC02G02140, OPUNC01G04810,
OPUNC02G34320, OPUNC06G05510, EPlOPUG00000002825, OPUNC03G24510, OPUNC08G02480, EPlOPUG00000000573, OPUNC02G03660, EPlOPUG00000004725, OPUNC10G13970, EPlOPUG00000003746, OPUNC06G16260, OPUNC08G15260, OPUNC04G18930, OPUNC07G16270, OPUNC03G37890, OPUNC02G25940, OPUNC09G03030, OPUNC09G02620, OPUNC12G01350, OPUNC08G22050, OPUNC01G09460, OPUNC01G34340, OPUNC08G05450, OPUNC02G22300, OPUNC09G14760,
EPlOPUG00000002990, OPUNC01G07000, OPUNC03G21250, OPUNC04G06860, OPUNC07G06140, OPUNC05G10430, OPUNC07G20140, OPUNC05G07610, OPUNC06G17320, OPUNC03G20790, OPUNC07G00990, OPUNC01G33490, OPUNC06G20660, OPUNC05G24840, OPUNC07G15050, OPUNC11G07830, OPUNC11G17420, EPlOPUG00000003312, OPUNC03G15100, OPUNC11G02840, EPlOPUG00000001602, OPUNC12G09060, OPUNC02G01170, OPUNC01G41350, OPUNC12G12330,
OPUNC01G40910, OPUNC02G11280, OPUNC08G11660, OPUNC05G15330, OPUNC04G22280, OPUNC08G18990, OPUNC09G18280, OPUNC07G16210, OPUNC02G14780, OPUNC06G16660, OPUNC01G15680, EPlOPUG00000000402, OPUNC11G16080, OPUNC01G20110, OPUNC09G03930, OPUNC02G29780, OPUNC06G05320, OPUNC03G33870, OPUNC08G21320, EPlOPUG00000001012, OPUNC04G22120, OPUNC05G04590, OPUNC07G06400, OPUNC08G21970, OPUNC02G06930,
OPUNC02G34660, OPUNC11G16610, OPUNC08G16190, OPUNC04G12520, EPlOPUG00000000529, OPUNC07G11070, OPUNC03G08160, OPUNC10G01220, OPUNC08G01570, OPUNC05G21400, EPlOPUG00000003022, OPUNC07G19300, EPlOPUG00000002305, OPUNC08G05240, OPUNC12G05280, EPlOPUG00000002815, OPUNC02G11480, OPUNC04G22160, OPUNC06G15700, OPUNC01G06990, EPlOPUG00000003759, OPUNC05G08090, EPlOPUG00000004686, OPUNC01G11670, OPUNC12G10940,
EPlOPUG00000000924, OPUNC02G08140, OPUNC10G15460, OPUNC01G00910, OPUNC02G01160, OPUNC11G12770, OPUNC08G11250, OPUNC01G21160, OPUNC03G28090, OPUNC10G11240, OPUNC02G07220, OPUNC01G19140, OPUNC03G00590, OPUNC03G29060, OPUNC03G03710, OPUNC07G04990, OPUNC07G13280, OPUNC02G25760, EPlOPUG00000004701, EPlOPUG00000000936, OPUNC04G06600, OPUNC05G02720, OPUNC09G15110, OPUNC01G21600, OPUNC01G27240,
OPUNC08G17350, OPUNC07G02540, OPUNC09G02100, EPlOPUG00000000761, OPUNC01G03200, OPUNC10G08050, OPUNC08G18870, OPUNC06G10870, OPUNC02G04080, OPUNC10G01160, OPUNC02G19850, OPUNC05G00780, OPUNC08G14090, OPUNC06G03200, OPUNC08G14030, OPUNC01G38990, EPlOPUG00000001645, OPUNC12G16080, OPUNC01G16330, OPUNC07G08200, OPUNC02G30470, OPUNC07G04400, OPUNC03G09280, OPUNC03G10120, OPUNC01G00930,
OPUNC01G15150, OPUNC01G43120, OPUNC01G29070, OPUNC10G13420, OPUNC10G16100, OPUNC06G05410, OPUNC02G27000, OPUNC01G39780, OPUNC02G00500, EPlOPUG00000002081, OPUNC01G14180, OPUNC11G08110, OPUNC09G17190, OPUNC09G08060, OPUNC08G02730, OPUNC03G18040, OPUNC01G33130, OPUNC09G03360, OPUNC11G03420, EPlOPUG00000001084, OPUNC01G05260, OPUNC04G09070, OPUNC07G06860, OPUNC05G12790, OPUNC06G12520,
OPUNC01G06350, OPUNC07G16070, OPUNC07G13680, OPUNC06G12590, OPUNC06G00510, OPUNC12G05830, OPUNC09G06420, OPUNC01G34700, OPUNC03G34030, OPUNC10G02670, OPUNC05G10440, OPUNC05G20100, OPUNC10G18260, OPUNC12G12350, OPUNC11G17100, EPlOPUG00000005169, OPUNC01G08850, OPUNC11G06110, OPUNC04G28540, EPlOPUG00000001346, OPUNC10G16940, OPUNC09G10530, OPUNC05G12330, OPUNC11G11520, OPUNC01G44390,
OPUNC03G28640, OPUNC01G44260, OPUNC09G08970, OPUNC04G10240, OPUNC07G17470, OPUNC03G03510, OPUNC06G00110, OPUNC06G07290, OPUNC02G18600, OPUNC10G16510, EPlOPUG00000000638, OPUNC02G25420, OPUNC05G14660, OPUNC02G11870, OPUNC07G11710, OPUNC04G14840, OPUNC07G02960, OPUNC12G12800, OPUNC03G31790, OPUNC04G21100, EPlOPUG00000000941, OPUNC03G18710, OPUNC01G33320, OPUNC03G34580, OPUNC11G04960,
EPlOPUG00000001603, OPUNC08G18190, OPUNC01G23620, OPUNC09G15070, OPUNC02G12130, OPUNC03G28650, OPUNC03G04000, OPUNC01G17690, EPlOPUG00000000291, OPUNC05G05440, OPUNC04G04510, OPUNC02G05490, OPUNC04G19570, OPUNC08G01130, OPUNC11G00310, EPlOPUG00000000722, OPUNC04G08910, EPlOPUG00000000912, OPUNC04G04820, OPUNC02G04910, OPUNC11G04650, EPlOPUG00000003448, OPUNC11G19370, OPUNC03G22100, OPUNC06G12890,
OPUNC03G18530, OPUNC11G19630, OPUNC10G05770, PFK, OPUNC08G07150, OPUNC12G04640, OPUNC06G08640, OPUNC12G01570, OPUNC11G03680, OPUNC02G35160, OPUNC01G23440, OPUNC11G07300, OPUNC07G10050, OPUNC04G16020, EPlOPUG00000002961, OPUNC01G35760, OPUNC04G26960, OPUNC03G34160, OPUNC02G15570, OPUNC12G15360, OPUNC08G17620, OPUNC01G12820, EPlOPUG00000001646, OPUNC06G16960, OPUNC03G08230,
EPlOPUG00000000713, OPUNC06G02960, OPUNC08G20400, OPUNC10G15350, EPlOPUG00000003995, OPUNC10G14060, EPlOPUG00000003066, OPUNC11G16800, OPUNC11G12890, OPUNC05G20180, OPUNC06G12650, OPUNC03G01190, OPUNC01G37340, OPUNC12G07690, OPUNC10G13630, OPUNC03G34220, OPUNC02G31990, OPUNC06G18410, EPlOPUG00000001034, OPUNC03G35310, OPUNC08G18670, OPUNC08G18880, OPUNC04G02580, OPUNC11G08750, EPlOPUG00000002668,
OPUNC12G18180, OPUNC11G08580, OPUNC04G21580, OPUNC05G08500, EPlOPUG00000000446, OPUNC11G03360, EPlOPUG00000003182, OPUNC02G24900, OPUNC10G17490, OPUNC12G18090, OPUNC02G21210, OPUNC05G11080, OPUNC06G20930, OPUNC06G03500, OPUNC06G16180, OPUNC09G10270, OPUNC01G23600, OPUNC03G35830, EPlOPUG00000003219, EPlOPUG00000003918, OPUNC02G19930, OPUNC02G03090, OPUNC04G01180, OPUNC01G19210, OPUNC03G37790,
EPlOPUG00000001488, OPUNC05G01430, OPUNC07G13120, EPlOPUG00000003731, OPUNC03G24010, OPUNC01G19600, OPUNC05G12190, EPlOPUG00000002427

Regulon: OPUNC01G25580 targets
